One subsystem of AGORA2 Bacteroides uniformis ERR1204038, a genome-scale metabolic model of Bacteroides uniformis ERR1204038, version 2.01: 30 reactions and 14 genes.

reaction | equation | compartment | EC | gene rule | PMID
3-deoxy-D-manno-octulosonic-acid 8-phosphate synthease, reversible | D-Arabinose 5-phosphate + Water + Phosphoenolpyruvate ⇌ 3-Deoxy-D-manno-octulosonate 8-phosphate + hydrogenphosphate | cytosol | 2.5.1.55 | ERR1204038.contigs.RAST.CDS.794 | -
3-deoxy-manno-octulosonate-8-phosphatase | Water + 3-Deoxy-D-manno-octulosonate 8-phosphate → 3-Deoxy-D-manno-2-octulosonate + hydrogenphosphate | cytosol | 3.1.3.45 | ERR1204038.contigs.RAST.CDS.2468 | -
3-deoxy-manno-octulosonate cytidylyltransferase | CTP + 3-Deoxy-D-manno-2-octulosonate → CMP-3-deoxy-D-manno-octulosonate + Diphosphate | cytosol | 2.7.7.38 | ERR1204038.contigs.RAST.CDS.367 | -
3-deoxy-D-manno-octulosonic acid transferase | CMP-3-deoxy-D-manno-octulosonate + KDO-lipid IV(A) ⇌ CMP + proton + KDO(2)-lipid IV(A) | cytosol | 2.4.99.13 | ERR1204038.contigs.RAST.CDS.504 | -
Endotoxin Synthesis (lauroyl transferase) | Dodecanoyl-ACP (n-C12:0ACP) + KDO(2)-lipid IV(A) → acyl carrier protein + KDO(2)-lipid IV(A) with laurate | cytosol | 2.3.1.- | ERR1204038.contigs.RAST.CDS.1727 | -
Endotoxin Synthesis (myristoyl transferase) | KDO(2)-lipid IV(A) with laurate + Myristoyl-ACP (n-C14:0ACP) → acyl carrier protein + KDO(2)-lipid (A) | cytosol | 2.3.1.- | - | -
heptosyltransferase I (LPS core synthesis) | ADP-L-glycero-D-manno-heptose + KDO(2)-lipid (A) → ADP + proton + heptosyl-kdo2-lipidA | cytosol | 2.4.1.- | - | -
heptosyltransferase II (LPS core synthesis) | ADP-L-glycero-D-manno-heptose + heptosyl-kdo2-lipidA → ADP + proton + heptosyl-heptosyl-kdo2-lipidA | cytosol | 2.4.1.- | ERR1204038.contigs.RAST.CDS.2377 | -
LPS heptose kinase I (LPS core synthesis) | ATP + heptosyl-heptosyl-kdo2-lipidA → ADP + proton + phospho-heptosyl-heptosyl-kdo2-lipidA | cytosol | 2.7.1.166 | - | -
heptosyltransferase III (LPS core synthesis) | ADP-L-glycero-D-manno-heptose + phospho-heptosyl-heptosyl-kdo2-lipidA → ADP + proton + heptosyl-phospho-heptosyl-heptosyl-kdo2-lipidA | cytosol | 2.4.1.- | - | -
LPS heptose kinase II (LPS core synthesis) | ATP + heptosyl-phospho-heptosyl-heptosyl-kdo2-lipidA → ADP + proton + phospho-heptosyl-phospho-heptosyl-heptosyl-kdo2-lipidA | cytosol | 2.7.1.167 | - | -
3-deoxy-D-manno-octulosonic acid transferase III (LPS core biosynthesis) | CMP-3-deoxy-D-manno-octulosonate + phospho-heptosyl-phospho-heptosyl-heptosyl-kdo2-lipidA → CMP + proton + kdo-phospho-heptosyl-phospho-heptosyl-heptosyl-kdo2-lipidA | cytosol | 2.4.99.12 | - | -
rhamnosyltransferase I (LPS core biosynthesis) | dTDP-L-rhamnose + kdo-phospho-heptosyl-phospho-heptosyl-heptosyl-kdo2-lipidA → dTDP + proton + inner core oligosaccharide lipid A (E coli) | cytosol | 2.4.1.- | - | -
glucosyltransferase I (LPS core synthesis) | inner core oligosaccharide lipid A (E coli) + UDPglucose → glucosyl-inner core oligosaccharide lipid A + proton + UDP | cytosol | 2.4.1.- | - | -
galactosyltransferase I (LPS core synthesis) | glucosyl-inner core oligosaccharide lipid A + UDPglucose → galactosyl-glucosyl-inner core oligosaccharide lipid A + proton + UDP | cytosol | 2.4.1.- | - | -
glucosyltransferase II (LPS core synthesis) | galactosyl-glucosyl-inner core oligosaccharide lipid A + UDPglucose → glucosyl-galactosyl-glucosyl-inner core oligosaccharide lipid A + proton + UDP | cytosol | 2.4.1.- | - | -
glucosyltransferase III (LPS core synthesis) | glucosyl-galactosyl-glucosyl-inner core oligosaccharide lipid A + UDPglucose → glucosyl-glucosyl-galactosyl-glucosyl-inner core oligosaccharide lipid A + proton + UDP | cytosol | 2.4.1.- | - | -
heptosyltransferase IV (LPS core synthesis) | ADP-L-glycero-D-manno-heptose + glucosyl-glucosyl-galactosyl-glucosyl-inner core oligosaccharide lipid A → ADP + core oligosaccharide lipid A + proton | cytosol | 2.4.1.56 | - | -
3-deoxy-D-manno-octulosonic acid transferase | CMP-3-deoxy-D-manno-octulosonate + 2,3,23-Tetrakis(beta-hydroxymyristoyl)-D-glucosaminyl-1,6-beta-D-glucosamine 1,4-bisphosphate → CMP + proton + KDO-lipid IV(A) | cytosol | 2.4.99.12 | ERR1204038.contigs.RAST.CDS.504 | -
sedoheptulose 7-phosphate isomerase (reversible) | Sedoheptulose 7-phosphate ⇌ D-Glycero-D-manno-heptose 7-phosphate | cytosol | 5.3.1.- | - | -
D-glycero-D-manno-heptose 7-phosphate kinase | ATP + D-Glycero-D-manno-heptose 7-phosphate → ADP + D-Glycero-D-manno-heptose 1,7-bisphosphate + proton | cytosol | 2.7.1.167, 2.7.7.70 | - | -
D-glycero-D-manno-heptose 1,7-bisphosphate phosphatase | D-Glycero-D-manno-heptose 1,7-bisphosphate + Water → D-Glycero-D-manno-heptose 1-phosphate + hydrogenphosphate | cytosol | 3.1.3.82, 3.1.3.83 | ERR1204038.contigs.RAST.CDS.2379 | -
D-glycero-D-manno-hepose 1-phosphate adenyltransferase | ATP + D-Glycero-D-manno-heptose 1-phosphate + proton → ADP-D-glycero-D-manno-heptose + Diphosphate | cytosol | 2.7.1.167, 2.7.7.70 | - | -
ADP-D-glycero-D-manno-heptose epimerase | ADP-D-glycero-D-manno-heptose → ADP-L-glycero-D-manno-heptose | cytosol | 5.1.3.20 | - | -
dTDP-4-dehydrorhamnose reductase, reversible | dTDP-4-dehydro-6-deoxy-L-mannose(2-) + proton + Nicotinamide adenine dinucleotide phosphate - reduced ⇌ dTDP-L-rhamnose + Nicotinamide adenine dinucleotide phosphate | cytosol | 1.1.1.133 | ERR1204038.contigs.RAST.CDS.3990 or ERR1204038.contigs.RAST.CDS.382 or ERR1204038.contigs.RAST.CDS.1832 | -
UDP-3-O-acetylglucosamine deacetylase | Water + UDP-3-O-(3-hydroxytetradecanoyl)-N-acetylglucosamine → Acetate + UDP-3-O-(3-hydroxytetradecanoyl)-D-glucosamine | cytosol | 3.5.1.108 | - | -
UDP-3-O-(3-hydroxymyristoyl)glucosamine acyltransferase | (R)-3-Hydroxytetradecanoyl-[acyl-carrier protein] + UDP-3-O-(3-hydroxytetradecanoyl)-D-glucosamine → acyl carrier protein + proton + UDP-2,3-bis(3-hydroxytetradecanoyl)glucosamine | cytosol | 2.3.1.191 | ERR1204038.contigs.RAST.CDS.3063 | -
Lipid A disaccaride synthase | 2,3-Bis(3-hydroxytetradecanoyl)-beta-D-glucosaminyl 1-phosphate + UDP-2,3-bis(3-hydroxytetradecanoyl)glucosamine → proton + Lipid A Disaccharide + UDP | cytosol | 2.4.1.182 | ERR1204038.contigs.RAST.CDS.2924 | -
Tetraacyldisaccharide 4kinase | ATP + Lipid A Disaccharide → ADP + proton + 2,3,23-Tetrakis(beta-hydroxymyristoyl)-D-glucosaminyl-1,6-beta-D-glucosamine 1,4-bisphosphate | cytosol | 2.7.1.130 | ERR1204038.contigs.RAST.CDS.1317 | -
UDP-sugar hydrolase | Water + UDP-2,3-bis(3-hydroxytetradecanoyl)glucosamine → 2 proton + 2,3-Bis(3-hydroxytetradecanoyl)-beta-D-glucosaminyl 1-phosphate + UMP | cytosol | 3.6.1.45 | ERR1204038.contigs.RAST.CDS.939 | -

Subsystem: Lipopolysaccharide biosynthesis